Target: Pdia6
Organism: Mus musculus (translated from human by orthology)
Identifier: Q922R8
Protein name: Protein disulfide-isomerase A6

Regulation collected from pathway and interaction resources:
Phosphorylation at Ser428 by Csnk2a1 [HPRD, PhosphoSite, phosphoELM]